Organism: Pseudohoeflea suaedae. Proteins placed by automatic annotation (unreviewed entries).

Member: cytochrome-c oxidase (EC 7.1.1.9). Genes: ctaD (E2A64_06175, A0A4R5PPT3), ccoN (E2A64_11465, A0A4V3A722)
  4 Fe(II)-[cytochrome c] + O2 + 8 H(+)(in) = 4 Fe(III)-[cytochrome c] + 2 H2O + 4 H(+)(out) [RHEA:11436]
Other members. Genes: ccoP (E2A64_11480, A0A4R5PK09)

Pathway: oxidative phosphorylation (energy metabolism) in Pseudohoeflea suaedae.
